Ubiquinone and other terpenoid-quinone biosynthesis - Lactiplantibacillus plantarum JDM1
KEGG pathway lpj00130
Organism: Lactiplantibacillus plantarum JDM1 (Prokaryotes > Bacteria > Bacilli > Lactiplantibacillus)
Genes are placed on KEGG's reference pathway by orthology. The organism may not use every step.
Class: Metabolism > Metabolism of cofactors and vitamins

## Reactions
2-Methoxy-6-all-trans-polyprenyl-1,4-benzoquinol => 5-Methoxy-2-methyl-3-(all-trans-polyprenyl)benzene-1,4-diol. S-Adenosyl-L-methionine + 2-Methoxy-6-all-trans-polyprenyl-1,4-benzoquinol <=> S-Adenosyl-L-homocysteine + 5-Methoxy-2-methyl-3-(all-trans-polyprenyl)benzene-1,4-diol (R09737, EC 2.1.1.201). Catalysed by demethylmenaquinone methyltransferase / 2-methoxy-6-polyprenyl-1,4-benzoquinol methylase: ubiE (JDM1_2734).
1,4-Dihydroxy-2-naphthoate + all-trans-Polyprenyl diphosphate => Demethylmenaquinol. all-trans-Polyprenyl diphosphate + 1,4-Dihydroxy-2-naphthoate <=> Demethylmenaquinol + Diphosphate + CO2 (R10757, EC 2.5.1.74). Catalysed by 1,4-dihydroxy-2-naphthoate polyprenyltransferase: JDM1_0933, JDM1_1443.
Demethylmenaquinol => Menaquinol. Demethylmenaquinol + S-Adenosyl-L-methionine <=> Menaquinol + S-Adenosyl-L-homocysteine (R09736, EC 2.1.1.163). Catalysed by demethylmenaquinone methyltransferase / 2-methoxy-6-polyprenyl-1,4-benzoquinol methylase: ubiE.
Phylloquinone => Phylloquinol. Phylloquinone + NADH + H+ <=> Phylloquinol + NAD+ (R03816, EC 1.6.5.2). Catalysed by NAD(P)H dehydrogenase (quinone): JDM1_2590.
Menaquinone => Menaquinol. Menaquinone + H+ + NADH <=> Menaquinol + NAD+ (R02964, EC 1.6.5.2). Catalysed by NAD(P)H dehydrogenase (quinone): JDM1_2590.
2-Polyprenyl-6-methoxy-1,4-benzoquinone + S-Adenosyl-L-methionine <=> 2-Polyprenyl-3-methyl-6-methoxy-1,4-benzoquinone + S-Adenosyl-L-homocysteine (R08774). Catalysed by demethylmenaquinone methyltransferase / 2-methoxy-6-polyprenyl-1,4-benzoquinol methylase: ubiE.
